Pasteurella multocida NCTC10382

Carbohydrate-active enzymes of this genome, by CAZy family (locus or protein name [GenBank protein]).
Taxonomy ID: 747
Lineage: cellular organisms; Bacteria; Pseudomonadati; Pseudomonadota; Gammaproteobacteria; Pasteurellales; Pasteurellaceae; Pasteurella
Glycoside Hydrolases (GH) in 14 proteins; GlycosylTransferases (GT) in 37 proteins; Carbohydrate Esterases (CE) in 2 proteins; Carbohydrate-Binding Modules (CBM) in 5 proteins

GH2
  NCTC10382_01782 (LacZ) [SQI51657.1]
GH3
  NCTC10382_01274 (NagZ) [SQI50064.1]
GH23
  NCTC10382_01000 (SlT) [SQI49093.1]
  NCTC10382_01303 (MltF) [SQI50140.1]
  NCTC10382_01995 (MltC) [SQI52128.1]
GH24
  NCTC10382_00631 [SQI48197.1]
GH32
  NCTC10382_01515 (ScrB) [SQI50715.1]
GH33
  NCTC10382_00167 (NanB) [SQI46934.1]
GH77
  NCTC10382_00768 (MalQ) [SQI48575.1]
GH102
  NCTC10382_00252 (MltA) [SQI47027.1]
GH103
  NCTC10382_00800 (MltB) [SQI48675.1]
GHnc
  NCTC10382_02118 (YceG) [SQI52310.1]
GT2
  NCTC10382_01837 (Hyad_2) [SQI51764.1]
  NCTC10382_01978 (SunS) [SQI52091.1]
  NCTC10382_00803 (fragment) [SQI48684.1]
  NCTC10382_00802 (fragment) [SQI48681.1]
  NCTC10382_00429 (HyaB) [SQI47487.1]
  NCTC10382_00801 [SQI48679.1]
GT2+GT2
  NCTC10382_00431 (Hyad_1) [SQI47489.1]
GT2+GT45
  NCTC10382_00910 (PglA) [SQI49006.1]
GT4
  NCTC10382_00161 [SQI46928.1]
  NCTC10382_00157 [SQI46924.1]
GT5
  NCTC10382_00764 (GlgA) [SQI48571.1]
GT9
  NCTC10382_01520 (RfaC) [SQI50723.1]
  NCTC10382_01963 (Rfaq_2) [SQI52060.1]
  NCTC10382_01519 (RfaF) [SQI50721.1]
  NCTC10382_00018 (Rfaq_1) [SQI46760.1]
  NCTC10382_01974 (OpsX) [SQI52083.1]
GT19
  NCTC10382_01364 (LpxB) [SQI50304.1]
GT25
  NCTC10382_00019 (LosA) [SQI46761.1]
  NCTC10382_00805 (fragment) [SQI48690.1]
GT28
  NCTC10382_01196 (Murg_1) (fragment) [SQI49643.1]
  NCTC10382_01197 (Murg_2) (fragment) [SQI49647.1]
GT30
  NCTC10382_01977 (WaaA) [SQI52089.1]
GT32
  NCTC10382_00040 [SQI46792.1]
GT35
  NCTC10382_00763 (GlgP) [SQI48569.1]
GT51
  NCTC10382_00580 (PbpC) [SQI48147.1]
  NCTC10382_02164 (MrcA) [SQI52392.1]
  NCTC10382_00867 (MrcB) [SQI48818.1]
  NCTC10382_01002 (MtgA) [SQI49095.1]
GT52
  NCTC10382_00806 (LsT) [SQI48693.1]
GT80
  NCTC10382_01150 [SQI49292.1]
GT107
  NCTC10382_00433 (Phya_1) [SQI47491.1]
GT107+GT107
  NCTC10382_00434 (Phya_2) (fragment) [SQI47492.1]
GT119
  NCTC10382_01437 (RodA) [SQI50629.1]
  NCTC10382_01198 (FtsW) [SQI49651.1]
GT121
  NCTC10382_01501 (RfaL) [SQI50698.1]
GT129
  NCTC10382_00804 [SQI48686.1]
CE9
  NCTC10382_00320 (NagA) [SQI47135.1]
CE11
  NCTC10382_01190 (LpxC) [SQI49620.1]
CBM48+GH13
  NCTC10382_00766 (GlgX) [SQI48573.1]
  NCTC10382_00767 (GlgB) [SQI48574.1]
CBM50
  NCTC10382_01388 (YgaU) [SQI50578.1]
CBM50+CBM50
  NCTC10382_01890 (Lppb_3) [SQI51914.1]
  NCTC10382_00290 (AmiB) [SQI47101.1]